Organism: Nymphaea colorata

Inferred computationally, by protein orthology, from the curated rice pathway; names of forms and residue numbers follow that pathway's proteins.

Steps:

(1) ribose-phosphate diphosphokinase
Reaction: ATP + R5P -> AMP + PRPP
Location: cytosol
Catalyst: ribose phosphate diphosphokinase, ribose phosphate diphosphokinase activity (EC 2.7.6.1)
Where:
  R5P = D-ribofuranose 5-phosphate(2-)
  PRPP = 5-O-phosphonato-alpha-D-ribofuranosyl diphosphate(5-)
  ribose phosphate diphosphokinase = any of NC11G0138570, Homologues of phosphoribosyl transferase (LOC_OS02G03540.1), NC11G0015490
  Homologues of phosphoribosyl transferase (LOC_OS02G03540.1) = any of NC2G0284470, NC4G0018690

Members (4): NC11G0015490, NC11G0138570, NC2G0284470, NC4G0018690

Name of the pathway: PRPP biosynthesis I
Plant Reactome R-NCO-1119278

Part of: Nucleotide metabolism